Pentose phosphate pathway in Pedobacter suwonensis

Class: Carbohydrate degradation. Proteins placed by automatic annotation (unreviewed entries).

Sub-pathway: D-ribose 5-phosphate from D-ribulose 5-phosphate (non-oxidative stage)
Step 1 of 1: ribose-5-phosphate isomerase (EC 5.3.1.6). Genes: rpiA (SAMN04488511_10421, A0A1I0SWY9)
  aldehydo-D-ribose 5-phosphate = D-ribulose 5-phosphate [RHEA:14657]

Sub-pathway: D-glyceraldehyde 3-phosphate and beta-D-fructose 6-phosphate from D-ribose 5-phosphate and D-xylulose 5-phosphate (non-oxidative stage)
Step 2 of 3: transaldolase (EC 2.2.1.2). Genes: tal (SAMN04488511_101139, A0A1I0SF78)
  D-sedoheptulose 7-phosphate + D-glyceraldehyde 3-phosphate = D-erythrose 4-phosphate + beta-D-fructose 6-phosphate [RHEA:17053]

Sub-pathway: D-ribulose 5-phosphate from D-glucose 6-phosphate (oxidative stage)
Step 1 of 3: glucose-6-phosphate dehydrogenase (NADP(+)) (EC 1.1.1.49); glucose-6-phosphate dehydrogenase [NAD(P)(+)] (EC 1.1.1.363). Genes: zwf (SAMN04488511_10180, A0A1I0SEP8)
  D-glucose 6-phosphate + NADP(+) = 6-phospho-D-glucono-1,5-lactone + NADPH + H(+) [RHEA:15841]
Step 2 of 3: 6-phosphogluconolactonase (EC 3.1.1.31). Genes: pgl (SAMN04488511_10181, A0A1I0SEN2)
  6-phospho-D-glucono-1,5-lactone + H2O = 6-phospho-D-gluconate + H(+) [RHEA:12556]
Step 3 of 3: phosphogluconate dehydrogenase (NADP(+)-dependent, decarboxylating) (EC 1.1.1.44). Genes: SAMN04488511_10179 (A0A1I0SGT4)
  6-phospho-D-gluconate + NADP(+) = D-ribulose 5-phosphate + CO2 + NADPH [RHEA:10116]
